Iron-sulfur cluster biosynthesis in Ophiocordyceps unilateralis

Class: Cofactor biosynthesis. Proteins placed by automatic annotation (unreviewed entries).

Other members. Genes: XA68_14848 (A0A2A9P8P8)
